Organism: Beta vulgaris subsp. vulgaris
Source: MapMan bin assignment (MapMan store resource 534)

Genes assigned to this bin (2):
- bv5_105530_moyp
- bv2_043310_ppkn

MapMan bin: Photosynthesis > photophosphorylation > photosystem II > LHC-II complex > component LHCb4
Identifier: 1.1.1.1.2
Parent bin: Photosynthesis > photophosphorylation > photosystem II > LHC-II complex
